Streptomyces sp. Li-HN-5-11

Carbohydrate-active enzymes of this genome, by CAZy family (locus or protein name [GenBank protein]).
Taxonomy ID: 3075432
Lineage: cellular organisms; Bacteria; Bacillati; Actinomycetota; Actinomycetes; Kitasatosporales; Streptomycetaceae; Streptomyces; unclassified Streptomyces
Glycoside Hydrolases (GH) in 210 proteins; GlycosylTransferases (GT) in 76 proteins; Polysaccharide Lyases (PL) in 12 proteins; Carbohydrate Esterases (CE) in 25 proteins; Auxiliary Activitys (AA) in 2 proteins; Carbohydrate-Binding Modules (CBM) in 119 proteins

GH1
  RKE30_34015 [WNM35034.1]
  RKE30_35500 [WNM35298.1]
  RKE30_06065 [WNM29995.1]
  RKE30_16720 [WNM31936.1]
GH2
  RKE30_16725 (UidA) [WNM31937.1]
  RKE30_23180 [WNM33084.1]
  RKE30_15915 [WNM31786.1]
  RKE30_11065 [WNM30910.1]
  RKE30_11815 [WNM31049.1]
  RKE30_16885 [WNM31966.1]
  RKE30_15595 [WNM31731.1]
  RKE30_14420 [WNM31518.1]
GH3
  RKE30_06925 [WNM30155.1]
  RKE30_21275 [WNM32756.1]
  RKE30_22080 [WNM32880.1]
  RKE30_04315 [WNM29675.1]
  RKE30_16460 [WNM31887.1]
  RKE30_16730 [WNM31938.1]
  RKE30_25820 [WNM33566.1]
  RKE30_25960 [WNM33591.1]
  RKE30_26265 [WNM33641.1]
  RKE30_26470 [WNM36649.1]
GH3+CBM92+CBM6
  RKE30_09200 [WNM30569.1]
GH4
  RKE30_34860 [WNM35180.1]
  RKE30_14455 [WNM31523.1]
GH5
  RKE30_22965 [WNM33043.1]
GH5+CBM2
  RKE30_39375 [WNM35988.1]
GH5+CBM46
  RKE30_26305 [WNM33649.1]
GH6
  RKE30_24610 [WNM33342.1]
  RKE30_35675 [WNM35327.1]
  RKE30_24605 [WNM33341.1]
GH10
  RKE30_25930 [WNM33587.1]
  RKE30_27510 [WNM33852.1]
GH10+CBM13
  RKE30_24570 [WNM33334.1]
GH10+CBM2
  RKE30_04340 [WNM29680.1]
GH11
  RKE30_21995 [WNM36597.1]
GH12
  RKE30_09235 [WNM30576.1]
  RKE30_15600 [WNM31732.1]
GH12+CBM2
  RKE30_26050 [WNM33606.1]
  RKE30_25920 [WNM33585.1]
GH13
  RKE30_11510 (TreY) [WNM30991.1]
  RKE30_30450 [WNM34380.1]
  RKE30_19035 (TreS) [WNM32356.1]
  RKE30_31995 [WNM34666.1]
  RKE30_17150 [WNM32015.1]
  RKE30_07950 [WNM30346.1]
  RKE30_19040 [WNM32357.1]
  RKE30_07945 (TreS) [WNM30345.1]
GH13+CBM20+CBM20
  RKE30_31990 [WNM34665.1]
GH13+CBM41+CBM41+CBM48+GH13
  RKE30_31985 (PulA) [WNM34664.1]
GH15
  RKE30_23640 [WNM33166.1]
  RKE30_05945 [WNM29973.1]
  RKE30_00920 [WNM29069.1]
  RKE30_22660 [WNM32989.1]
  RKE30_29565 [WNM36687.1]
GH16+CBM6
  RKE30_14375 [WNM31509.1]
GH20
  RKE30_35395 [WNM35280.1]
  RKE30_04895 [WNM36414.1]
  RKE30_36215 [WNM36762.1]
GH23
  RKE30_40355 [WNM36176.1]
GH25
  RKE30_08125 [WNM30376.1]
GH26
  RKE30_39595 [WNM36030.1]
GH27
  RKE30_16650 [WNM31924.1]
GH27+CBM13
  RKE30_11125 [WNM30920.1]
  RKE30_24560 [WNM33332.1]
  RKE30_26805 [WNM33731.1]
GH27+CBM13+CBM13
  RKE30_11140 [WNM30921.1]
GH27+CBM35+CBM13
  RKE30_25085 [WNM33428.1]
GH28
  RKE30_11715 [WNM31030.1]
  RKE30_14115 [WNM31465.1]
  RKE30_14120 [WNM31466.1]
GH29
  RKE30_14465 [WNM31525.1]
  RKE30_26320 [WNM33652.1]
GH29+CBM13
  RKE30_24540 [WNM33328.1]
  RKE30_33925 [WNM35017.1]
  RKE30_14135 [WNM36504.1]
GH29+CBM32+CBM13
  RKE30_26020 [WNM33600.1]
GH30
  RKE30_35725 [WNM35337.1]
  RKE30_16640 [WNM31922.1]
GH30+CBM13
  RKE30_21285 [WNM32757.1]
  RKE30_11835 [WNM31053.1]
GH30+CBM32+CBM32
  RKE30_26460 [WNM33678.1]
GH31
  RKE30_34100 [WNM35047.1]
  RKE30_09245 [WNM30578.1]
  RKE30_26310 [WNM33650.1]
  RKE30_36400 (YicI) [WNM35457.1]
  RKE30_27650 [WNM33876.1]
GH32
  RKE30_26465 [WNM33679.1]
GH32+CBM38
  RKE30_26500 [WNM33685.1]
  RKE30_21290 [WNM32758.1]
GH35
  RKE30_33360 [WNM34914.1]
GH35+CBM51
  RKE30_05550 [WNM29898.1]
GH36
  RKE30_14950 [WNM31617.1]
  RKE30_23710 [WNM33177.1]
  RKE30_26290 [WNM33646.1]
GH38
  RKE30_14460 [WNM31524.1]
GH42
  RKE30_09225 [WNM30574.1]
  RKE30_22245 [WNM32909.1]
GH43
  RKE30_18350 [WNM32228.1]
  RKE30_11765 [WNM31040.1]
GH43+CBM13
  RKE30_26025 [WNM33601.1]
  RKE30_06110 [WNM30004.1]
GH43+CBM35
  RKE30_20335 [WNM32595.1]
GH43+CBM61
  RKE30_15940 [WNM31791.1]
  RKE30_15605 [WNM31733.1]
GH43+CBM91
  RKE30_30150 [WNM34324.1]
  RKE30_26300 [WNM33648.1]
  RKE30_11670 [WNM31022.1]
  RKE30_27530 [WNM33856.1]
GH43+GH43
  RKE30_30115 [WNM34318.1]
  RKE30_33530 [WNM34946.1]
GH44+CBM2
  RKE30_05995 [WNM29981.1]
GH46
  RKE30_22650 [WNM32987.1]
GH51
  RKE30_33365 [WNM34915.1]
  RKE30_00690 [WNM29025.1]
  RKE30_38040 [WNM35754.1]
  RKE30_05990 [WNM29980.1]
  RKE30_26115 [WNM33616.1]
GH51+CBM13
  RKE30_26295 [WNM33647.1]
GH51+CBM2
  RKE30_26605 [WNM33702.1]
  RKE30_25815 [WNM33565.1]
GH53
  RKE30_15955 [WNM31793.1]
  RKE30_16560 [WNM31906.1]
  RKE30_15445 [WNM31702.1]
GH54+CBM13
  RKE30_24585 [WNM33337.1]
  RKE30_24555 [WNM33331.1]
  RKE30_33525 [WNM36731.1]
GH54+CBM42
  RKE30_25940 [WNM33588.1]
  RKE30_33940 [WNM35019.1]
  RKE30_33945 [WNM35020.1]
GH59+CBM13
  RKE30_16275 [WNM31851.1]
  RKE30_24545 [WNM33329.1]
GH62
  RKE30_24510 (fragment) [WNM33323.1]
GH63
  RKE30_11345 [WNM30961.1]
  RKE30_33820 [WNM34998.1]
GH65
  RKE30_17645 [WNM32104.1]
  RKE30_22735 [WNM33003.1]
GH74
  RKE30_09220 [WNM30573.1]
GH74+CBM2
  RKE30_27135 [WNM33782.1]
GH75
  RKE30_18330 [WNM32224.1]
GH77
  RKE30_34810 (MalQ) [WNM35172.1]
GH92
  RKE30_24265 [WNM33277.1]
  RKE30_23680 (fragment) [WNM33171.1]
  RKE30_13935 [WNM31429.1]
GH92+CBM13
  RKE30_25845 [WNM33570.1]
GH93
  RKE30_00695 (fragment) [WNM29026.1]
GH93+CBM13
  RKE30_22110 [WNM36601.1]
GH93+CBM13+CBM13
  RKE30_38020 [WNM35750.1]
  RKE30_38015 [WNM35749.1]
GH95
  RKE30_09230 [WNM30575.1]
GH95+CBM13
  RKE30_07385 [WNM30239.1]
GH97
  RKE30_38615 [WNM35851.1]
GH114
  RKE30_19885 [WNM32514.1]
GH115
  RKE30_03850 [WNM29585.1]
GH127
  RKE30_19375 [WNM32421.1]
GH136
  RKE30_16280 [WNM31852.1]
  RKE30_15935 [WNM31790.1]
GH141+CBM13
  RKE30_20260 (fragment) [WNM32583.1]
GH141+GH141
  RKE30_25950 [WNM33589.1]
GH146
  RKE30_18745 [WNM32302.1]
GH154
  RKE30_11780 [WNM31042.1]
GH176
  RKE30_09855 [WNM30689.1]
  RKE30_33825 [WNM34999.1]
GH178
  RKE30_32820 [WNM34814.1]
GH184
  RKE30_06400 [WNM30058.1]
GHnc
  RKE30_06625 [WNM30098.1]
  RKE30_32870 [WNM34824.1]
  RKE30_15610 [WNM31734.1]
  RKE30_03355 [WNM29495.1]
  RKE30_35060 [WNM35219.1]
  RKE30_37455 [WNM35643.1]
  RKE30_16760 [WNM31943.1]
  RKE30_15810 [WNM31769.1]
  RKE30_30820 [WNM34446.1]
  RKE30_12290 (fragment) [WNM31139.1]
  RKE30_29730 [WNM34244.1]
  RKE30_22560 (fragment) [WNM32969.1]
  RKE30_40525 [WNM36801.1]
GHnc+CBM50
  RKE30_29470 [WNM34204.1]
  RKE30_37215 [WNM35599.1]
  RKE30_37210 [WNM35598.1]
  RKE30_24295 [WNM33283.1]
GT1
  RKE30_13510 [WNM31351.1]
  RKE30_13585 [WNM31366.1]
  RKE30_20365 [WNM32600.1]
  RKE30_13550 [WNM31359.1]
  RKE30_13475 [WNM31344.1]
  RKE30_13715 (fragment) [WNM31390.1]
  RKE30_13495 [WNM31348.1]
  RKE30_22955 [WNM33041.1]
GT2
  RKE30_12070 [WNM31096.1]
  RKE30_17565 [WNM32091.1]
  RKE30_35665 [WNM35325.1]
  RKE30_34005 [WNM35032.1]
  RKE30_10330 [WNM30780.1]
  RKE30_12030 [WNM31089.1]
  RKE30_27820 [WNM33907.1]
  RKE30_36545 [WNM35485.1]
  RKE30_36885 [WNM35541.1]
  RKE30_28600 [WNM34050.1]
  RKE30_36550 [WNM35486.1]
  RKE30_12075 [WNM31097.1]
  RKE30_07330 [WNM30229.1]
  RKE30_36555 [WNM35487.1]
  RKE30_19420 [WNM32429.1]
  RKE30_13920 [WNM31426.1]
  RKE30_04950 [WNM29792.1]
  RKE30_01270 [WNM29127.1]
  RKE30_40920 [WNM36259.1]
  RKE30_26150 [WNM36646.1]
  RKE30_36580 [WNM36764.1]
GT4
  RKE30_13925 [WNM31427.1]
  RKE30_14280 [WNM31494.1]
  RKE30_10430 [WNM30797.1]
  RKE30_27765 [WNM33896.1]
  RKE30_32830 [WNM34816.1]
  RKE30_06610 [WNM30095.1]
  RKE30_27760 [WNM33895.1]
  RKE30_24280 (GlgA) [WNM33280.1]
  RKE30_29575 [WNM34220.1]
  RKE30_35050 [WNM35217.1]
  RKE30_34370 [WNM35090.1]
  RKE30_12050 [WNM31093.1]
  RKE30_31555 [WNM34585.1]
  RKE30_12045 [WNM31092.1]
  RKE30_28245 [WNM33988.1]
  RKE30_35025 [WNM35212.1]
  RKE30_10365 [WNM36469.1]
  RKE30_10405 [WNM36470.1]
  RKE30_39960 (MshA) [WNM36101.1]
GT9
  RKE30_12040 [WNM31091.1]
  RKE30_12065 [WNM36488.1]
GT20
  RKE30_39625 [WNM36036.1]
GT28
  RKE30_31300 (MurG) [WNM34536.1]
  RKE30_13745 [WNM31396.1]
  RKE30_15160 [WNM36517.1]
GT35
  RKE30_07955 [WNM30347.1]
GT39
  RKE30_37475 [WNM35647.1]
GT51
  RKE30_01935 [WNM29251.1]
  RKE30_12600 [WNM31195.1]
  RKE30_33075 [WNM34860.1]
  RKE30_05650 [WNM29918.1]
  RKE30_35975 [WNM35382.1]
  RKE30_41400 [WNM36342.1]
GT81
  RKE30_39620 [WNM36035.1]
GT87
  RKE30_39500 [WNM36013.1]
  RKE30_22840 [WNM33019.1]
  RKE30_18260 [WNM32213.1]
GT87+GT87
  RKE30_32935 [WNM34835.1]
GT119
  RKE30_00150 [WNM28930.1]
  RKE30_31305 (FtsW) [WNM34537.1]
  RKE30_34445 (RodA) [WNM35105.1]
  RKE30_07185 [WNM30203.1]
GT121
  RKE30_35035 [WNM35214.1]
GTnc
  RKE30_36825 [WNM35530.1]
  RKE30_14870 [WNM36512.1]
  RKE30_02230 [WNM36385.1]
PL1
  RKE30_24515 [WNM33324.1]
  RKE30_30135 [WNM36692.1]
PL3
  RKE30_24520 [WNM33325.1]
PL9
  RKE30_15910 [WNM31785.1]
  RKE30_15590 [WNM31730.1]
PL11
  RKE30_15450 [WNM31703.1]
PL12
  RKE30_10380 [WNM30788.1]
PL26
  RKE30_28310 [WNM34000.1]
PL27
  RKE30_37970 (fragment) [WNM35741.1]
  RKE30_37965 (fragment) [WNM35740.1]
PL42
  RKE30_16660 [WNM31925.1]
  RKE30_23525 [WNM33146.1]
CE1+CBM13
  RKE30_25955 [WNM33590.1]
CE1+CBM2
  RKE30_24505 [WNM33322.1]
CE4
  RKE30_19735 [WNM32485.1]
  RKE30_13740 [WNM31395.1]
  RKE30_38010 [WNM35748.1]
  RKE30_22205 [WNM32902.1]
  RKE30_24145 [WNM33253.1]
  RKE30_15175 [WNM36518.1]
CE4+GT2
  RKE30_00810 [WNM29048.1]
CE5
  RKE30_19565 [WNM32454.1]
CE7
  RKE30_18290 [WNM32217.1]
CE8
  RKE30_30130 [WNM34321.1]
  RKE30_30125 [WNM34320.1]
CE9
  RKE30_39650 (NagA) [WNM36041.1]
CE12
  RKE30_30140 [WNM34322.1]
  RKE30_15960 [WNM31794.1]
  RKE30_15435 [WNM31700.1]
  RKE30_15440 [WNM31701.1]
  RKE30_15920 (fragment) [WNM31787.1]
  RKE30_11775 [WNM31041.1]
CE14
  RKE30_25000 [WNM33415.1]
  RKE30_06340 (MshB) [WNM30048.1]
  RKE30_05375 (McA) [WNM36425.1]
CEnc+CBM13
  RKE30_24575 [WNM33335.1]
  RKE30_24535 [WNM36632.1]
AA10
  RKE30_11450 [WNM30980.1]
AA10+CBM2
  RKE30_10985 [WNM30895.1]
CBM2
  RKE30_25925 [WNM33586.1]
  RKE30_11855 [WNM31057.1]
  RKE30_05725 [WNM29933.1]
CBM2+GH18
  RKE30_35505 [WNM35299.1]
  RKE30_07660 [WNM30290.1]
CBM2+GH48
  RKE30_26040 [WNM33604.1]
  RKE30_27130 [WNM33781.1]
CBM2+GH5
  RKE30_26035 [WNM33603.1]
  RKE30_27125 [WNM33780.1]
CBM2+GH6
  RKE30_27120 [WNM33779.1]
  RKE30_26030 [WNM33602.1]
CBM13
  RKE30_03665 [WNM29554.1]
  RKE30_02160 [WNM29288.1]
  RKE30_02155 [WNM29287.1]
  RKE30_26120 [WNM33617.1]
  RKE30_24590 [WNM33338.1]
  RKE30_03660 [WNM29553.1]
  RKE30_25970 [WNM33592.1]
  RKE30_26010 [WNM33599.1]
  RKE30_15455 [WNM31704.1]
CBM13+GH141
  RKE30_24580 [WNM33336.1]
  RKE30_24950 [WNM33407.1]
CBM13+GH29
  RKE30_25980 [WNM33594.1]
CBM13+GH39
  RKE30_11340 [WNM30960.1]
  RKE30_24550 [WNM33330.1]
CBM13+GH54
  RKE30_24565 [WNM33333.1]
CBM13+GH62
  RKE30_10285 [WNM30773.1]
CBM16+GH18
  RKE30_05475 [WNM29884.1]
  RKE30_14470 [WNM31526.1]
CBM32+GH29+CBM13
  RKE30_33935 [WNM35018.1]
CBM35
  RKE30_39660 [WNM36043.1]
CBM35+CBM35+CBM35+GH39
  RKE30_33535 [WNM34947.1]
CBM42
  RKE30_30330 [WNM34357.1]
CBM48+GH13
  RKE30_08050 (GlgX) [WNM30365.1]
  RKE30_07935 (GlgB) [WNM30343.1]
  RKE30_11515 (GlgX) [WNM30992.1]
  RKE30_19055 (GlgX) [WNM32360.1]
  RKE30_11485 (TreZ) [WNM30987.1]
  RKE30_19025 (GlgB) [WNM32354.1]
CBM50
  RKE30_10805 [WNM30861.1]
  RKE30_21315 [WNM32761.1]
  RKE30_04190 [WNM29651.1]
CBM63
  RKE30_26055 [WNM33607.1]
CBM67+GH78+CBM32+CBM32
  RKE30_26000 [WNM33597.1]
CBM108
  RKE30_12625 [WNM31200.1]
CBM108+CBM108
  RKE30_11725 [WNM31032.1]
CBMnc
  RKE30_27300 [WNM33813.1]
  RKE30_23155 [WNM33079.1]
  RKE30_23205 [WNM33088.1]
CBMnc+GH39
  RKE30_19355 [WNM32417.1]
CBMnc+GH92
  RKE30_10990 [WNM30896.1]